CDP-diacylglycerol biosynthesis in Paracoccus tibetensis

Class: Phospholipid metabolism. Proteins placed by automatic annotation (unreviewed entries).

Sub-pathway: CDP-diacylglycerol from sn-glycerol 3-phosphate
Step 3 of 3: phosphatidate cytidylyltransferase (EC 2.7.7.41). Genes: SAMN05660710_01379 (A0A1G5FF44)
  a 1,2-diacyl-sn-glycero-3-phosphate + CTP + H(+) = a CDP-1,2-diacyl-sn-glycerol + diphosphate [RHEA:16229]
